Organism: Methanolacinia petrolearia DSM 11571. Proteins placed by automatic annotation (unreviewed entries).

Member: diphthine synthase (EC 2.1.1.98). Genes: dphB (Mpet_0734, E1RIJ5)
  2-[(3S)-amino-3-carboxypropyl]-L-histidyl-[translation elongation factor 2] + 3 S-adenosyl-L-methionine = diphthine-[translation elongation factor 2] + 3 S-adenosyl-L-homocysteine + 3 H(+) [RHEA:36415]
Member: 2-(3-amino-3-carboxypropyl)histidine synthase (EC 2.5.1.108). Genes: Mpet_0339 (E1RFW1)
  L-histidyl-[translation elongation factor 2] + S-adenosyl-L-methionine = 2-[(3S)-amino-3-carboxypropyl]-L-histidyl-[translation elongation factor 2] + S-methyl-5'-thioadenosine + H(+) [RHEA:36783]

Pathway: peptidyl-diphthamide biosynthesis (protein modification) in Methanolacinia petrolearia DSM 11571.
